Carbohydrate-active enzymes of one genome, by CAZy family (locus or protein name [GenBank protein]).
Glycoside Hydrolases (GH) in 83 proteins; GlycosylTransferases (GT) in 81 proteins; Polysaccharide Lyases (PL) in 4 proteins; Carbohydrate Esterases (CE) in 6 proteins; Auxiliary Activitys (AA) in 1 proteins; Carbohydrate-Binding Modules (CBM) in 19 proteins

GH2
  A8H28_08215 [AWY51168.1]
GH2+CBM32+CBM32+CBM32+GH64
  A8H28_19230 [AWY53401.1]
GH3
  A8H28_08905 [AWY51284.1]
  A8H28_27345 [AWY56891.1]
  A8H28_35875 [AWY56274.1]
GH5
  A8H28_05885 [AWY50750.1]
GH8
  A8H28_07745 [AWY51085.1]
GH12
  A8H28_12525 [AWY51937.1]
GH13
  A8H28_01940 (TreS) [AWY50049.1]
  A8H28_01970 (TreY) [AWY50055.1]
GH15
  A8H28_24430 [AWY54307.1]
GH16
  A8H28_31110 [AWY55442.1]
GH18
  A8H28_14320 [AWY52252.1]
  A8H28_02920 [AWY50224.1]
GH18+CBM73+CBM5
  A8H28_01095 [AWY49901.1]
GH19
  A8H28_31910 [AWY55581.1]
GH20
  A8H28_03570 (fragment) [AWY50341.1]
  A8H28_37055 [AWY56478.1]
GH23
  A8H28_02280 [AWY50109.1]
  A8H28_06520 [AWY52797.1]
  A8H28_01085 [AWY49899.1]
  A8H28_25490 [AWY54487.1]
  A8H28_20730 [AWY53660.1]
  A8H28_24700 [AWY54356.1]
  A8H28_36930 [AWY56458.1]
GH23+CBM50+CBM50
  A8H28_34720 [AWY57014.1]
GH24
  A8H28_36655 [AWY56405.1]
  A8H28_24730 [AWY54361.1]
  A8H28_32700 [AWY55719.1]
GH27+CBM13
  A8H28_30970 [AWY55415.1]
GH27+CBM35+CBM35
  A8H28_10015 [AWY51490.1]
GH28
  A8H28_00725 [AWY49820.1]
  A8H28_30825 [AWY55388.1]
  A8H28_30830 [AWY55389.1]
  A8H28_27155 [AWY54774.1]
GH35
  A8H28_30935 [AWY55409.1]
GH37
  A8H28_10490 (TreA) [AWY52866.1]
GH39
  A8H28_13410 [AWY52091.1]
GH42
  A8H28_03335 [AWY50298.1]
  A8H28_27340 [AWY54805.1]
GH54
  A8H28_30575 [AWY55343.1]
GH55
  A8H28_05970 [AWY50766.1]
GH64
  A8H28_14405 [AWY52268.1]
GH73
  A8H28_08735 [AWY51254.1]
  A8H28_32720 [AWY55723.1]
  A8H28_20810 (FlgJ) [AWY53673.1]
GH73+CBM50
  A8H28_01650 [AWY50001.1]
GH77
  A8H28_01965 (MalQ) [AWY50054.1]
GH87
  A8H28_13190 (fragment) [AWY52054.1]
GH92
  A8H28_08910 [AWY52846.1]
  A8H28_09135 [AWY51326.1]
  A8H28_08220 [AWY51169.1]
GH95
  A8H28_06595 [AWY50883.1]
GH102
  A8H28_17640 [AWY53117.1]
GH103
  A8H28_36325 (MltB) [AWY56349.1]
GH108
  A8H28_26200 [AWY54614.1]
GH114
  A8H28_05925 [AWY50758.1]
GH135
  A8H28_04085 [AWY50432.1]
GH166+CE21
  A8H28_14800 [AWY52931.1]
GH176
  A8H28_10405 [AWY51560.1]
GH195+CBM92
  A8H28_04370 [AWY50480.1]
GHnc
  A8H28_01355 [AWY49948.1]
  A8H28_00675 [AWY49812.1]
  A8H28_17185 [AWY53058.1]
  A8H28_17000 [AWY53052.1]
  A8H28_00665 [AWY49810.1]
  A8H28_26815 [AWY54717.1]
  A8H28_36865 [AWY56445.1]
  A8H28_19770 [AWY53497.1]
  A8H28_18870 [AWY53339.1]
  A8H28_29560 [AWY55168.1]
GHnc+GH13
  A8H28_01935 [AWY52723.1]
GT1
  A8H28_02950 [AWY50227.1]
GT2
  A8H28_07255 [AWY50999.1]
  A8H28_06285 [AWY50826.1]
  A8H28_07755 [AWY51087.1]
  A8H28_13495 [AWY52104.1]
  A8H28_06940 [AWY50944.1]
  A8H28_11930 [AWY51832.1]
  A8H28_13480 [AWY52101.1]
  A8H28_02940 [AWY52743.1]
  A8H28_11260 [AWY51712.1]
  A8H28_17795 [AWY53144.1]
  A8H28_06935 [AWY52803.1]
  A8H28_24495 [AWY54318.1]
  A8H28_31125 [AWY56959.1]
  A8H28_37135 [AWY56493.1]
  A8H28_35235 [AWY56167.1]
  A8H28_37215 [AWY56507.1]
  A8H28_33990 [AWY55949.1]
  A8H28_29740 [AWY55200.1]
  A8H28_37175 [AWY56499.1]
  A8H28_24490 [AWY54317.1]
  A8H28_37170 [AWY56498.1]
GT2+GT2
  A8H28_37210 [AWY56506.1]
GT4
  A8H28_11275 [AWY51715.1]
  A8H28_13425 [AWY52913.1]
  A8H28_04450 [AWY50496.1]
  A8H28_14775 [AWY52339.1]
  A8H28_02760 [AWY50196.1]
  A8H28_11280 [AWY51716.1]
  A8H28_13445 [AWY52095.1]
  A8H28_31155 [AWY55450.1]
  A8H28_35735 [AWY56257.1]
  A8H28_31115 [AWY55443.1]
  A8H28_37640 [AWY56583.1]
  A8H28_37140 [AWY56494.1]
  A8H28_37185 [AWY56501.1]
  A8H28_25000 [AWY54410.1]
  A8H28_19045 [AWY53369.1]
  A8H28_29600 [AWY55173.1]
  A8H28_31150 [AWY55449.1]
  A8H28_37635 [AWY56582.1]
  A8H28_31140 [AWY55447.1]
  A8H28_37670 [AWY56589.1]
GT4+GT2+GT4
  A8H28_37655 [AWY56586.1]
GT4+GT4
  A8H28_12970 [AWY52015.1]
GT5
  A8H28_31020 [AWY55424.1]
GT9
  A8H28_22890 (WaaF) [AWY54040.1]
  A8H28_24480 [AWY54315.1]
  A8H28_37120 (WaaC) [AWY56490.1]
GT17
  A8H28_17790 [AWY53143.1]
GT19
  A8H28_28770 [AWY55031.1]
GT20
  A8H28_10830 (OtsA) [AWY51631.1]
  A8H28_11895 (OtsA) [AWY51825.1]
  A8H28_24100 (OtsA) [AWY54252.1]
  A8H28_35745 (OtsA) [AWY57030.1]
GT21
  A8H28_13220 [AWY52905.1]
  A8H28_35685 [AWY56247.1]
GT28
  A8H28_17520 (MurG) [AWY53100.1]
GT30
  A8H28_37110 [AWY56488.1]
GT41
  A8H28_16765 [AWY52695.1]
  A8H28_19090 [AWY53378.1]
GT51
  A8H28_01985 [AWY50058.1]
  A8H28_07060 [AWY52807.1]
  A8H28_15125 (PbpC) [AWY52403.1]
  A8H28_18305 [AWY56738.1]
  A8H28_38380 (MtgA) [AWY56718.1]
  A8H28_29260 [AWY55117.1]
GT83
  A8H28_29755 [AWY55203.1]
GT84+GH189+GH94
  A8H28_06670 [AWY52799.1]
GT104
  A8H28_35860 [AWY56271.1]
GT107+GT107
  A8H28_37675 [AWY56590.1]
GT112
  A8H28_15880 [AWY52536.1]
GT119
  A8H28_17525 (FtsW) [AWY53101.1]
  A8H28_20335 [AWY53592.1]
GT121
  A8H28_17785 [AWY53142.1]
  A8H28_24485 [AWY54316.1]
GTnc
  A8H28_04730 [AWY50545.1]
  A8H28_11265 [AWY51713.1]
  A8H28_37190 [AWY56502.1]
  A8H28_31120 [AWY55444.1]
PL7
  A8H28_04075 [AWY50430.1]
  A8H28_03625 [AWY50352.1]
  A8H28_08940 [AWY51290.1]
  A8H28_30460 [AWY55326.1]
CE4
  A8H28_29180 [AWY55104.1]
CE9
  A8H28_21890 (NagA) [AWY56795.1]
  A8H28_29065 [AWY55082.1]
CE11
  A8H28_17485 [AWY53093.1]
  A8H28_37595 [AWY56575.1]
AA10
  A8H28_22195 [AWY53921.1]
CBM5+GH46
  A8H28_01820 [AWY50027.1]
CBM12+GH18
  A8H28_13185 [AWY52053.1]
CBM12+GH19
  A8H28_14640 [AWY52314.1]
CBM18
  A8H28_26640 [AWY54687.1]
CBM48+GH13
  A8H28_01955 (TreZ) [AWY50052.1]
  A8H28_08600 (GlgX) [AWY52840.1]
  A8H28_01945 [AWY50050.1]
  A8H28_01950 (GlgX) [AWY50051.1]
CBM50
  A8H28_12745 [AWY51973.1]
  A8H28_29905 [AWY55227.1]
  A8H28_34330 [AWY56002.1]

Name of this entry: Burkholderia gladioli pv. gladioli FDAARGOS_188.